A KEGG organism pathway
Organism: Xenopus tropicalis (tropical clawed frog) (Eukaryotes > Animals > Amphibians > Anura)
Genes are placed on KEGG's reference pathway by orthology. The organism may not use every step.

Reactions
  2-Aminoethylphosphonate => CMP-2-aminoethylphosphonate. CTP + 2-Aminoethylphosphonate <=> Diphosphate + CMP-2-aminoethylphosphonate (R04247, EC 2.7.7.14). Catalysed by ethanolamine-phosphate cytidylyltransferase: pcyt2 (496753).
  CMP-2-aminoethylphosphonate => Diacylglyceryl-2-aminoethylphosphonate. CMP-2-aminoethylphosphonate + 1,2-Diacyl-sn-glycerol <=> CMP + Diacylglyceryl-2-aminoethylphosphonate (R04920, EC 2.7.8.1). Catalysed by ethanolaminephosphotransferase: selenoi2 (100145789), selenoi (448097); choline/ethanolamine phosphotransferase: cept1 (549188).
  N-Trimethyl-2-aminoethylphosphonate => CMP-N-trimethyl-2-aminoethylphosphonate. CTP + N-Trimethyl-2-aminoethylphosphonate <=> Diphosphate + CMP-N-trimethyl-2-aminoethylphosphonate (R02590, EC 2.7.7.15). Catalysed by choline-phosphate cytidylyltransferase: pcyt1b (100488883), pcyt1a (100496938).
  CMP-N-trimethyl-2-aminoethylphosphonate => Diacylglyceryl-N-trimethyl-2-aminoethylphosphonate. CMP-N-trimethyl-2-aminoethylphosphonate + 1,2-Diacyl-sn-glycerol <=> CMP + Diacylglyceryl-N-trimethyl-2-aminoethylphosphonate (R04922, EC 2.7.8.2). Catalysed by diacylglycerol cholinephosphotransferase: chpt1 (100216268); choline/ethanolamine phosphotransferase: cept1.

Name of this pathway: Phosphonate and phosphinate metabolism - Xenopus tropicalis (tropical clawed frog)
KEGG pathway xtr00440
Class: Metabolism > Metabolism of other amino acids

Natural products containing carbon-phosphorous bonds, so-called C-P compounds, are derivatives of phosphonate and phosphinate with substitution of alkyl group for hydrogen of phosphorus-hydrogen bonds. C-P compounds have been found in many organisms, but only protists and bacteria, mostly Actinobacteria, have biosynthetic capacity. A common reaction in the biosynthetic pathway is C-P bond forming reaction from phosphoenolpyruvate (PEP) to phosphonopyruvate (PnPy) catalyzed by PEP phosphomutase. 2-Aminoethylphosphonate (AEP) is the most abundant C-P compound in the natural world. AEP derivatives include phosphonoprotein, phosphonoglycan, and phosphonolipid. Other known C-P compounds are bioactive substances used in medicine (antibiotics) and agriculture (herbicide) such as fosfomycin, FR-33289, rhizocticin, and bialaphos.
